MapMan bin: Nucleotide metabolism > purines > GMP biosynthesis > AMP deaminase activities
Species: Oryza sativa ssp. indica
Database: MapMan bin assignment (PLAZA 5.0)
Identifier: 6.1.2.1
Parent bin: Nucleotide metabolism > purines > GMP biosynthesis
Child terms with annotated genes: Nucleotide metabolism > purines > GMP biosynthesis > AMP deaminase activities > membrane-associated AMP deaminase (FAC1) (1); Nucleotide metabolism > purines > GMP biosynthesis > AMP deaminase activities > N6-methylated-AMP deaminase (MAPDA/ADAL) (1)

Nucleotide metabolism > purines > GMP biosynthesis > AMP deaminase activities > membrane-associated AMP deaminase (FAC1) (1):
- OsR498G0715013300.01

Nucleotide metabolism > purines > GMP biosynthesis > AMP deaminase activities > N6-methylated-AMP deaminase (MAPDA/ADAL) (1):
- OsR498G0714895100.01
